IMP biosynthesis via salvage pathway in Collinsella acetigenes

Class: Purine metabolism. Proteins placed by automatic annotation (unreviewed entries).

Sub-pathway: IMP from hypoxanthine
Step 1 of 1: hypoxanthine phosphoribosyltransferase (EC 2.4.2.8). Genes: hpt (HF320_00250, A0A7X9UA56)
  IMP + diphosphate = hypoxanthine + 5-phospho-alpha-D-ribose 1-diphosphate [RHEA:17973]
  GMP + diphosphate = guanine + 5-phospho-alpha-D-ribose 1-diphosphate [RHEA:25424]
